Clusters of the STRING functional association network
Organism: unicellular cyanobacterium

Mixed, incl. Ribonuclease toxin, BrnT, of type II toxin-antitoxin system, and Protein of unknown function (DUF2442): GCA_002110465_00636; GCA_002110465_01654; GCA_002110465_01655; GCA_002110465_02506; GCA_002110465_03823; GCA_002110465_03824; GCA_002110465_04206; GCA_002110465_04410; GCA_002110465_04411; GCA_002110465_04413; GCA_002110465_04414; GCA_002110465_04415; GCA_002110465_04416; GCA_002110465_04564; GCA_002110465_04565
Mixed, incl. Ribonuclease toxin, BrnT, of type II toxin-antitoxin system: GCA_002110465_00636; GCA_002110465_02506; GCA_002110465_03823; GCA_002110465_03824; GCA_002110465_04206; GCA_002110465_04564; GCA_002110465_04565
Mixed, incl. Ribonuclease toxin, BrnT, of type II toxin-antitoxin system, and Arginine biosynthesis: GCA_002110465_04411; GCA_002110465_04413; GCA_002110465_04414; GCA_002110465_04415; GCA_002110465_04416
Mixed, incl. Plasma membrane-derived thylakoid photosystem II: GCA_002110465_00030; GCA_002110465_00031; GCA_002110465_00032; GCA_002110465_00033; GCA_002110465_00035
Mixed, incl. Toxin, and Rv0623-like transcription factor: GCA_002110465_01290; GCA_002110465_01291; GCA_002110465_01292; GCA_002110465_01489; GCA_002110465_01490; GCA_002110465_02510; GCA_002110465_02511; GCA_002110465_02512; GCA_002110465_02513; GCA_002110465_02514; GCA_002110465_03700; GCA_002110465_03701; GCA_002110465_03702; GCA_002110465_03970; GCA_002110465_03971; GCA_002110465_04363; GCA_002110465_04364; GCA_002110465_04365
Mixed, incl. Rv0623-like transcription factor, and Toxin: GCA_002110465_01290; GCA_002110465_01291; GCA_002110465_01292; GCA_002110465_01489; GCA_002110465_01490; GCA_002110465_03700; GCA_002110465_03701; GCA_002110465_03702; GCA_002110465_04363; GCA_002110465_04364; GCA_002110465_04365
Mixed, incl. Rv0623-like transcription factor, and Viral (Superfamily 1) RNA helicase: GCA_002110465_01290; GCA_002110465_01291; GCA_002110465_01292; GCA_002110465_04363; GCA_002110465_04364; GCA_002110465_04365
Tail specific protease, and DHHA1 domain: GCA_002110465_00261; GCA_002110465_00642; GCA_002110465_01612; GCA_002110465_03205; GCA_002110465_03650
Large family of predicted nucleotide-binding domains, and Site of DNA damage: GCA_002110465_01489; GCA_002110465_01490; GCA_002110465_03700; GCA_002110465_03701; GCA_002110465_03702
Mixed, incl. Toxin activity, and HNH nucleases: GCA_002110465_02510; GCA_002110465_02511; GCA_002110465_02512; GCA_002110465_02513; GCA_002110465_02514
Mixed, incl. DNA methylation on cytosine, and Helix-turn-helix domain: GCA_002110465_00219; GCA_002110465_00243; GCA_002110465_00253; GCA_002110465_00254; GCA_002110465_00638; GCA_002110465_00935; GCA_002110465_00936; GCA_002110465_00938; GCA_002110465_00940; GCA_002110465_01452; GCA_002110465_01919; GCA_002110465_02158; GCA_002110465_02159; GCA_002110465_02653; GCA_002110465_02654; GCA_002110465_02656; GCA_002110465_02657; GCA_002110465_02659; GCA_002110465_04390
Mixed, incl. DNA methylation on cytosine, and Helix-turn-helix domain: GCA_002110465_00219; GCA_002110465_00243; GCA_002110465_00253; GCA_002110465_00254; GCA_002110465_00638; GCA_002110465_00935; GCA_002110465_00936; GCA_002110465_00938; GCA_002110465_00940; GCA_002110465_01452; GCA_002110465_01919; GCA_002110465_02158; GCA_002110465_02159; GCA_002110465_04390
DNA methylation on cytosine, and Helix-turn-helix domain: GCA_002110465_00243; GCA_002110465_00253; GCA_002110465_00254; GCA_002110465_00638; GCA_002110465_01452; GCA_002110465_01919; GCA_002110465_04390
Mixed, incl. Domain of unknown function (DUF1902), and DNA methylation on cytosine: GCA_002110465_02653; GCA_002110465_02654; GCA_002110465_02656; GCA_002110465_02657; GCA_002110465_02659
Mixed, incl. Mitochondrial biogenesis AIM24, and Chloride transport: GCA_002110465_00196; GCA_002110465_00197; GCA_002110465_00198; GCA_002110465_00199; GCA_002110465_00200; GCA_002110465_00201; GCA_002110465_00202; GCA_002110465_00203; GCA_002110465_00204; GCA_002110465_01153; GCA_002110465_01154; GCA_002110465_01778; GCA_002110465_01780; GCA_002110465_01781; GCA_002110465_02857; GCA_002110465_02858; GCA_002110465_02859; GCA_002110465_02860
Mixed, incl. Mitochondrial biogenesis AIM24, and Chloride transport: GCA_002110465_00196; GCA_002110465_00197; GCA_002110465_00198; GCA_002110465_00199; GCA_002110465_00200; GCA_002110465_00201; GCA_002110465_00202; GCA_002110465_00203; GCA_002110465_00204; GCA_002110465_01153; GCA_002110465_01154
Mixed, incl. WYL domain, and Mitochondrial biogenesis AIM24: GCA_002110465_00196; GCA_002110465_00197; GCA_002110465_00198; GCA_002110465_00199; GCA_002110465_00200; GCA_002110465_00201
Mitochondrial biogenesis AIM24, and Chloride transport: GCA_002110465_00202; GCA_002110465_00203; GCA_002110465_00204; GCA_002110465_01153; GCA_002110465_01154
Mixed, incl. Protein of unknown function (DUF1269), and RNA processing: GCA_002110465_00468; GCA_002110465_00587; GCA_002110465_00588; GCA_002110465_01255; GCA_002110465_01257; GCA_002110465_01258; GCA_002110465_01265; GCA_002110465_01266; GCA_002110465_02166; GCA_002110465_02167; GCA_002110465_02288; GCA_002110465_02289; GCA_002110465_02290; GCA_002110465_02550; GCA_002110465_02552; GCA_002110465_02599; GCA_002110465_02600; GCA_002110465_02601; GCA_002110465_03138; GCA_002110465_03572; GCA_002110465_03575; GCA_002110465_03863; GCA_002110465_04001; GCA_002110465_04002; GCA_002110465_04210; GCA_002110465_04526; GCA_002110465_04527; GCA_002110465_04528; GCA_002110465_04529
Mixed, incl. Protein of unknown function (DUF1269), and YCII-related domain: GCA_002110465_01255; GCA_002110465_01257; GCA_002110465_01258; GCA_002110465_01265; GCA_002110465_01266; GCA_002110465_02166; GCA_002110465_02167; GCA_002110465_02550; GCA_002110465_02552; GCA_002110465_03572; GCA_002110465_03575; GCA_002110465_03863; GCA_002110465_04001; GCA_002110465_04002; GCA_002110465_04526; GCA_002110465_04527; GCA_002110465_04528; GCA_002110465_04529
Mixed, incl. YCII-related domain, and tRNA (uracil) methyltransferase activity: GCA_002110465_02552; GCA_002110465_04526; GCA_002110465_04527; GCA_002110465_04528; GCA_002110465_04529
Mixed, incl. Protein of unknown function (DUF1269), and Ligase activity, forming phosphoric ester bonds: GCA_002110465_01255; GCA_002110465_01257; GCA_002110465_01258; GCA_002110465_02166; GCA_002110465_02167; GCA_002110465_03575
Mixed, incl. Photoreactive repair: GCA_002110465_00468; GCA_002110465_00587; GCA_002110465_00588; GCA_002110465_03138; GCA_002110465_04210
Mixed, incl. PspA/IM30 family, and Dicarboxylic acid transport: GCA_002110465_00116; GCA_002110465_00714; GCA_002110465_00715; GCA_002110465_02534; GCA_002110465_02613; GCA_002110465_02614; GCA_002110465_03051; GCA_002110465_03710; GCA_002110465_04339; GCA_002110465_04340; GCA_002110465_04341; GCA_002110465_04470; GCA_002110465_04574
PspA/IM30 family, and D12 class N6 adenine-specific DNA methyltransferase: GCA_002110465_00116; GCA_002110465_00714; GCA_002110465_00715; GCA_002110465_02534; GCA_002110465_03710
Mixed, incl. Dicarboxylic acid transport, and Bacterial extracellular solute-binding proteins, family 3: GCA_002110465_03051; GCA_002110465_04340; GCA_002110465_04341; GCA_002110465_04470; GCA_002110465_04574
Mixed, incl. PmbA/TldA metallopeptidase domain 1, and SNARE associated Golgi protein: GCA_002110465_01190; GCA_002110465_01309; GCA_002110465_01311; GCA_002110465_01312; GCA_002110465_01313; GCA_002110465_02466; GCA_002110465_02467; GCA_002110465_02468; GCA_002110465_02469; GCA_002110465_04466; GCA_002110465_04467
PmbA/TldA metallopeptidase domain 1, and Transposase activity: GCA_002110465_01190; GCA_002110465_01309; GCA_002110465_01311; GCA_002110465_01312; GCA_002110465_01313
Mixed, incl. Transition metal ion transmembrane transporter activity, and Chromosome segregation: GCA_002110465_00618; GCA_002110465_00619; GCA_002110465_00623; GCA_002110465_00624; GCA_002110465_03668; GCA_002110465_03669
Pentapeptide repeats (8 copies), and Pentapeptide repeats (9 copies): GCA_002110465_00156; GCA_002110465_00157; GCA_002110465_00160; GCA_002110465_00268; GCA_002110465_00414; GCA_002110465_00421; GCA_002110465_00930; GCA_002110465_00961; GCA_002110465_02164; GCA_002110465_02355; GCA_002110465_02524; GCA_002110465_02665; GCA_002110465_03057; GCA_002110465_03058; GCA_002110465_03059; GCA_002110465_03084; GCA_002110465_03085; GCA_002110465_03086; GCA_002110465_03418; GCA_002110465_03754; GCA_002110465_03773; GCA_002110465_03805; GCA_002110465_03810; GCA_002110465_04029; GCA_002110465_04033; GCA_002110465_04037; GCA_002110465_04169; GCA_002110465_04170; GCA_002110465_04171; GCA_002110465_04283; GCA_002110465_04336
Pentapeptide repeats (8 copies), and Pentapeptide repeats (9 copies): GCA_002110465_00268; GCA_002110465_00414; GCA_002110465_00421; GCA_002110465_00930; GCA_002110465_00961; GCA_002110465_02164; GCA_002110465_02355; GCA_002110465_02524; GCA_002110465_02665; GCA_002110465_03057; GCA_002110465_03058; GCA_002110465_03059; GCA_002110465_03084; GCA_002110465_03085; GCA_002110465_03086; GCA_002110465_03418; GCA_002110465_03754; GCA_002110465_03773; GCA_002110465_03805; GCA_002110465_04029; GCA_002110465_04033; GCA_002110465_04169; GCA_002110465_04170; GCA_002110465_04171; GCA_002110465_04283; GCA_002110465_04336
Pentapeptide repeats (8 copies): GCA_002110465_00268; GCA_002110465_00414; GCA_002110465_00421; GCA_002110465_00930; GCA_002110465_00961; GCA_002110465_02164; GCA_002110465_02355; GCA_002110465_02524; GCA_002110465_02665; GCA_002110465_03418; GCA_002110465_03754; GCA_002110465_03773; GCA_002110465_03805; GCA_002110465_04029; GCA_002110465_04033; GCA_002110465_04169; GCA_002110465_04170; GCA_002110465_04171; GCA_002110465_04283; GCA_002110465_04336
Pentapeptide repeats (8 copies): GCA_002110465_00268; GCA_002110465_00414; GCA_002110465_00421; GCA_002110465_00961; GCA_002110465_02355; GCA_002110465_02524; GCA_002110465_02665; GCA_002110465_03418; GCA_002110465_03754; GCA_002110465_03773; GCA_002110465_03805; GCA_002110465_04029; GCA_002110465_04033; GCA_002110465_04283; GCA_002110465_04336
Pentapeptide repeats (9 copies), and Pentapeptide repeats (8 copies): GCA_002110465_00414; GCA_002110465_00421; GCA_002110465_02355; GCA_002110465_02524; GCA_002110465_02665; GCA_002110465_03418; GCA_002110465_03754; GCA_002110465_03773; GCA_002110465_04033; GCA_002110465_04283
Tetratricopeptide repeats, and WD repeat: GCA_002110465_00122; GCA_002110465_00140; GCA_002110465_00163; GCA_002110465_00482; GCA_002110465_00680; GCA_002110465_00813; GCA_002110465_01034; GCA_002110465_01301; GCA_002110465_01498; GCA_002110465_01574; GCA_002110465_01579; GCA_002110465_01584; GCA_002110465_01608; GCA_002110465_01795; GCA_002110465_01875; GCA_002110465_01912; GCA_002110465_01947; GCA_002110465_02111; GCA_002110465_02153; GCA_002110465_02203; GCA_002110465_02378; GCA_002110465_02380; GCA_002110465_02414; GCA_002110465_02435; GCA_002110465_02532; GCA_002110465_02589; GCA_002110465_02774; GCA_002110465_03049; GCA_002110465_03248; GCA_002110465_03598; GCA_002110465_03602; GCA_002110465_03784; GCA_002110465_04214; GCA_002110465_04374; GCA_002110465_04375; GCA_002110465_04376; GCA_002110465_04377; GCA_002110465_04378; GCA_002110465_04566
Pentapeptide repeats (9 copies), and Pentapeptide repeats (8 copies): GCA_002110465_00414; GCA_002110465_00421; GCA_002110465_02524; GCA_002110465_03418; GCA_002110465_03773
Tetratricopeptide repeats, and WD40 repeats: GCA_002110465_00122; GCA_002110465_00140; GCA_002110465_00163; GCA_002110465_00482; GCA_002110465_00680; GCA_002110465_00813; GCA_002110465_01034; GCA_002110465_01301; GCA_002110465_01498; GCA_002110465_01574; GCA_002110465_01608; GCA_002110465_01795; GCA_002110465_01875; GCA_002110465_02111; GCA_002110465_02153; GCA_002110465_02203; GCA_002110465_02378; GCA_002110465_02380; GCA_002110465_02435; GCA_002110465_02532; GCA_002110465_02589; GCA_002110465_03049; GCA_002110465_03248; GCA_002110465_03598; GCA_002110465_03784; GCA_002110465_04374; GCA_002110465_04375; GCA_002110465_04376; GCA_002110465_04377; GCA_002110465_04378
Tetratricopeptide repeats, and Tetratricopeptide repeat: GCA_002110465_00122; GCA_002110465_00140; GCA_002110465_00482; GCA_002110465_00680; GCA_002110465_00813; GCA_002110465_01034; GCA_002110465_01498; GCA_002110465_01574; GCA_002110465_01608; GCA_002110465_01795; GCA_002110465_01875; GCA_002110465_02111; GCA_002110465_02153; GCA_002110465_02203; GCA_002110465_02378; GCA_002110465_02380; GCA_002110465_02532; GCA_002110465_02589; GCA_002110465_03049; GCA_002110465_03598; GCA_002110465_03784; GCA_002110465_04376; GCA_002110465_04378
Tetratricopeptide repeats, and Tetratricopeptide repeat: GCA_002110465_00122; GCA_002110465_00680; GCA_002110465_00813; GCA_002110465_01034; GCA_002110465_01574; GCA_002110465_01795; GCA_002110465_02111; GCA_002110465_02153; GCA_002110465_02203; GCA_002110465_02378; GCA_002110465_02380; GCA_002110465_02532; GCA_002110465_02589; GCA_002110465_03049; GCA_002110465_03598; GCA_002110465_03784; GCA_002110465_04376; GCA_002110465_04378
Tetratricopeptide repeats: GCA_002110465_00680; GCA_002110465_00813; GCA_002110465_01034; GCA_002110465_01795; GCA_002110465_02111; GCA_002110465_02203; GCA_002110465_02378; GCA_002110465_02532; GCA_002110465_02589; GCA_002110465_03598; GCA_002110465_03784; GCA_002110465_04376; GCA_002110465_04378
